Metabolic network rhea_SYNY3 of Synechocystis sp. (strain ATCC 27184 / PCC 6803 / Kazusa): one group of reactions.

- photosystem I: oxidized [2Fe-2S]-[ferredoxin] + reduced [plastocyanin] + hnu <=> reduced [2Fe-2S]-[ferredoxin] + oxidized [plastocyanin] [generic compartment 1]. Genes: psaA or psaB or psaC

Group: Oxidoreductases: other oxidoreductases (EC 1.97)
